Folate metabolism in Longibaculum muris DSM 29487
Subsystem of AGORA2 Longibaculum muris DSM 29487, a genome-scale metabolic model of Longibaculum muris DSM 29487, version 2.01. It holds 12 reactions and 11 genes.
Reactions are grouped by the subsystem they have in other AGORA2 strains.

1. alkaline phosphatase (Dihydroneopterin), EC 3.1.3.1
   7,8-dihydroneopterin 3-triphosphate(4-) + 3 H2O => Dihydroneopterin + 2 H+ + 3 phosphate  (cytoplasm)
   Genes: Longibaculum_muris_DSM_29487__.RAST.CDS.766 or Longibaculum_muris_DSM_29487__.RAST.CDS.2174
   MetaNetX MNXR603

2. Meso-diaminopimelate D-dehydrogenase, EC 1.4.1.16
   meso-2,6-Diaminoheptanedioate + H2O + NADP+ <=> H+ + L-2-Amino-6-oxopimelate + NADPH + Ammonium  (cytoplasm)
   Genes: Longibaculum_muris_DSM_29487__.RAST.CDS.295
   MetaNetX MNXR93769

3. dihydrofolate synthase, EC 6.3.2.12
   ATP + Dihydropteroate + L-glutamate => ADP + 7,8-Dihydrofolate + H+ + phosphate  (cytoplasm)
   Genes: (Longibaculum_muris_DSM_29487__.RAST.CDS.3137 or Longibaculum_muris_DSM_29487__.RAST.CDS.1393) and (Longibaculum_muris_DSM_29487__.RAST.CDS.3137 or Longibaculum_muris_DSM_29487__.RAST.CDS.1393)
   MetaNetX MNXR32670

4. dihydrofolate reductase, EC 1.5.1.3
   7,8-Dihydrofolate + NADP+ <=> Folate + NADPH  (cytoplasm)
   Genes: Longibaculum_muris_DSM_29487__.RAST.CDS.710
   MetaNetX MNXR2269

5. Dihydrofolate Reductase, EC 1.5.1.3
   7,8-Dihydrofolate + H+ + NADPH <=> NADP+ + 5,6,7,8-Tetrahydrofolate  (cytoplasm)
   Genes: Longibaculum_muris_DSM_29487__.RAST.CDS.710
   Rhea 15012; KEGG R00939; MetaNetX MNXR97401

6. TetrahydrofolateL-glutamate gamma-ligase (ADP-forming), EC 6.3.2.17
   ATP + L-glutamate + 5,6,7,8-Tetrahydrofolate => ADP + H+ + phosphate + Tetrahydrofolyl-[Glu](2)  (cytoplasm)
   Genes: (Longibaculum_muris_DSM_29487__.RAST.CDS.1393 or Longibaculum_muris_DSM_29487__.RAST.CDS.3137) and (Longibaculum_muris_DSM_29487__.RAST.CDS.3137 or Longibaculum_muris_DSM_29487__.RAST.CDS.1393)
   MetaNetX MNXR82872

7. Formate-Tetrahydrofolate Ligase, EC 6.3.2.17
   ATP + Formate + 5,6,7,8-Tetrahydrofolate => 10-Formyltetrahydrofolate + ADP + phosphate  (cytoplasm)
   Genes: Longibaculum_muris_DSM_29487__.RAST.CDS.850
   MetaNetX MNXR2319

8. Folylpolyglutamate Synthetase (10Fthf), EC 6.3.2.17
   10-Formyltetrahydrofolate + ATP + 4 L-glutamate => 10-formyltetrahydrofolate-[Glu](5) + ADP + 3 H2O + H+ + phosphate  (cytoplasm)
   Genes: (Longibaculum_muris_DSM_29487__.RAST.CDS.3137 or Longibaculum_muris_DSM_29487__.RAST.CDS.1393) and (Longibaculum_muris_DSM_29487__.RAST.CDS.3137 or Longibaculum_muris_DSM_29487__.RAST.CDS.1393)
   MetaNetX MNXR81305

9. Methenyltetrahydrofolate Cyclohydrolase, EC 3.5.4.9
   H2O + 5,10-Methenyltetrahydrofolate <=> 10-Formyltetrahydrofolate + H+  (cytoplasm)
   Genes: Longibaculum_muris_DSM_29487__.RAST.CDS.850 or (Longibaculum_muris_DSM_29487__.RAST.CDS.2350 and Longibaculum_muris_DSM_29487__.RAST.CDS.2350)
   Rhea 23703; KEGG R01655; MetaNetX MNXR101748

10. 5-Formethyltetrahydrofolate Cyclo-Ligase, EC 6.3.3.2
   5-formyltetrahydrofolate(2-) + ATP => ADP + 5,10-Methenyltetrahydrofolate + phosphate  (cytoplasm)
   Genes: Longibaculum_muris_DSM_29487__.RAST.CDS.3059
   Rhea 10491; KEGG R02301; MetaNetX MNXR99668

11. Methylenetetrahydrofolate Dehydrogenase (NADP), EC 1.5.1.5
   5,10-Methylenetetrahydrofolate + NADP+ <=> 5,10-Methenyltetrahydrofolate + NADPH  (cytoplasm)
   Genes: Longibaculum_muris_DSM_29487__.RAST.CDS.2350 and Longibaculum_muris_DSM_29487__.RAST.CDS.2350
   Rhea 22815; KEGG R01220; MetaNetX MNXR101749

12. methylenetetrahydrofolate reductase NADPH2, EC 1.5.1.20
   5-Methyltetrahydrofolate + NADP+ <=> 2 H+ + 5,10-Methylenetetrahydrofolate + NADPH  (cytoplasm)
   Genes: Longibaculum_muris_DSM_29487__.RAST.CDS.566 or Longibaculum_muris_DSM_29487__.RAST.CDS.565
   MetaNetX MNXR3645

Genes: Longibaculum_muris_DSM_29487__.RAST.CDS.766, Longibaculum_muris_DSM_29487__.RAST.CDS.2174, Longibaculum_muris_DSM_29487__.RAST.CDS.295, Longibaculum_muris_DSM_29487__.RAST.CDS.710, Longibaculum_muris_DSM_29487__.RAST.CDS.3137, Longibaculum_muris_DSM_29487__.RAST.CDS.1393, Longibaculum_muris_DSM_29487__.RAST.CDS.3059, Longibaculum_muris_DSM_29487__.RAST.CDS.850, Longibaculum_muris_DSM_29487__.RAST.CDS.566, Longibaculum_muris_DSM_29487__.RAST.CDS.565, Longibaculum_muris_DSM_29487__.RAST.CDS.2350